Pathway: Phenylalanine, tyrosine and tryptophan biosynthesis - Dipodomys ordii (Ord's kangaroo rat)
KEGG pathway dord00400
Organism: Dipodomys ordii (Ord's kangaroo rat) (Eukaryotes > Animals > Mammals > Rodents)
The steps and any description are KEGG's general ones. This genome's genes are matched to them by orthology.
Class: Metabolism > Amino acid metabolism

## Reactions
* Phenylpyruvate <=> L-Phenylalanine. L-Phenylalanine + 2-Oxoglutarate <=> Phenylpyruvate + L-Glutamate (R00694, EC 2.6.1.1, 2.6.1.5). Catalysed by tyrosine aminotransferase: Tat (105983043); aspartate aminotransferase, cytoplasmic: Got1 (105986745), Got1l1 (105991596); aspartate aminotransferase, mitochondrial: Got2 (105983114).
* 3-(4-Hydroxyphenyl)pyruvate <=> L-Tyrosine. L-Tyrosine + 2-Oxoglutarate <=> 3-(4-Hydroxyphenyl)pyruvate + L-Glutamate (R00734, EC 2.6.1.1, 2.6.1.5). Catalysed by tyrosine aminotransferase: Tat; aspartate aminotransferase, cytoplasmic: Got1, Got1l1; aspartate aminotransferase, mitochondrial: Got2.
* L-Phenylalanine => Phenylpyruvate. L-Phenylalanine + H2O + Oxygen <=> Phenylpyruvate + Ammonia + Hydrogen peroxide (R00689, EC 1.4.3.2). Catalysed by L-amino-acid oxidase: 105985117, 105985269, 105986039, Il4i1 (105994157).
* L-Phenylalanine => L-Tyrosine. Tetrahydrobiopterin + L-Phenylalanine + Oxygen <=> Dihydrobiopterin + L-Tyrosine + H2O (R01795, EC 1.14.16.1). Catalysed by phenylalanine-4-hydroxylase: Pah (105989305).
* L-Tyrosine => 3-(4-Hydroxyphenyl)pyruvate. L-Tyrosine + H2O + Oxygen <=> 3-(4-Hydroxyphenyl)pyruvate + Ammonia + Hydrogen peroxide (R00729, EC 1.4.3.2). Catalysed by L-amino-acid oxidase: 105985117, 105985269, 105986039, Il4i1.
